106648.100 (emmamglass/ProbioticsAndWomensHealth): Nitrogen metabolism
Organism: Acinetobacter bereziniae
5 reactions and 9 genes.
The model file names no subsystems; reactions are grouped by the subsystem or pathway that their identifiers have in BiGG, VMH, KEGG or MetaCyc, so a group may be only a fragment of its pathway.
The model names genes by KEGG entries, such as mdv:C5Q96_04625. These are probably homologs, not this organism's own genes.

reaction | equation | compartment | EC | gene rule | PMID
rxn06874_c: reduced ferredoxin:dinitrogen oxidoreductase (ATP-hydrolysing) | N2 + 16 H2O + 16 ATP + 8 Reducedferredoxin ⇌ 16 ADP + 16 Phosphate + 2 NH3 + 6 H+ + 8 Oxidizedferredoxin + H2 | cytosol | 1.18.6.1 | mdv:C5Q96_04625 or mzi:HWN40_01995 | -
rxn01016_c: ATP:carbamate phosphotransferase | Carbamate + ATP ⇌ ADP + Carbamoylphosphate | cytosol | 2.7.2.2 | haxi:HAALTHF_04080n or aber:BSR55_15635 or aber:BSR55_15640 | -
rxn00388_c: Nitrile aminohydrolase | R-CN + 2 H2O ⇌ NH3 + Carboxylic acid | cytosol | 3.5.5.1, 3.5.5.2, 3.5.5.5 | amc:MADE_1001325 | -
rxn14250_c: ethylnitronate:oxygen 2-oxidoreductase (nitrite-forming) | Ethylnitronate + O2 + H+ + FMNH2 ⇌ H2O + FMN + Acetaldehyde + Nitrite | cytosol | 1.13.12.16 | aber:BSR55_07240 | -
rxn14028_c: ammonium-hydroxide:NADP+ oxidoreductase | Nitrite + 3 NADH + 4 H+ → NH4OH + H2O + 3 NAD | cytosol | 1.7.1.4 | aber:BSR55_14285 or cgd:CR3_4250 | -

Genes: aber:BSR55_14285, cgd:CR3_4250, mdv:C5Q96_04625, mzi:HWN40_01995, haxi:HAALTHF_04080n, aber:BSR55_15635, aber:BSR55_15640, amc:MADE_1001325, aber:BSR55_07240